Organism: Rhodomicrobium vannielii ATCC 17100, genome GCF_000166055.1 (Alphaproteobacteria); 1 of 7 orthologous groups of one pathway present.

- DotG, Type IVB secretion/DNA transfer system protein DotG/IcmE, contains pentapeptide repeats (COG1357): RVAN_RS09170 (WP_013419455.1, 205 aa)
Not found in this genome: DotC (COG6034), DotD (COG6035), DotE (COG6036), DotF (COG6037), DotH (COG6038), DotN (COG6039)

Pathway or system: Type IVB secretion/DNA transfer system.
